# Phenylalanine metabolism - Methanofollis aquaemaris
KEGG pathway maqe00360
Organism: Methanofollis aquaemaris (Prokaryotes > Archaea > Methanobacteriota > Methanofollis)
Genes are placed on KEGG's reference pathway by orthology. The organism may not use every step.
Class: Metabolism > Amino acid metabolism

## Reactions
  Phenylacetic acid => Phenylacetyl-CoA. ATP + Phenylacetic acid + CoA <=> AMP + Diphosphate + Phenylacetyl-CoA (R02539, EC 6.2.1.30). Catalysed by phenylacetate-CoA ligase: RJ40_11165, RJ40_11170.
  Phenylpyruvate <=> L-Phenylalanine. L-Phenylalanine + 2-Oxoglutarate <=> Phenylpyruvate + L-Glutamate (R00694, EC 2.6.1.1, 2.6.1.9). Catalysed by aspartate aminotransferase: RJ40_00185, RJ40_01755, RJ40_07575; histidinol-phosphate aminotransferase: RJ40_03335.
  2-Phenylacetamide => Phenylacetic acid. 2-Phenylacetamide + H2O <=> Phenylacetic acid + Ammonia (R02540, EC 3.5.1.4). Catalysed by amidase: RJ40_01195.
